# Arginine biosynthesis - Bradyrhizobium canariense
KEGG pathway bcan00220
Organism: Bradyrhizobium canariense (Prokaryotes > Bacteria > Alphaproteobacteria > Bradyrhizobium)
The steps and any description are KEGG's general ones. This genome's genes are matched to them by orthology.
Class: Metabolism > Amino acid metabolism

Ornithine biosynthesis, glutamate => ornithine (module M00028, complete in this genome):
(1) L-Glutamate => N-Acetyl-L-glutamate. Acetyl-CoA + L-Glutamate <=> CoA + N-Acetyl-L-glutamate (R00259, EC 2.3.1.1). Catalysed by glutamate N-acetyltransferase / amino-acid N-acetyltransferase: argJ (BcanWSM471_02880).
(2) N-Acetyl-L-glutamate => N-Acetyl-L-glutamate 5-phosphate. ATP + N-Acetyl-L-glutamate <=> ADP + N-Acetyl-L-glutamate 5-phosphate (R02649, EC 2.7.2.8). Catalysed by acetylglutamate kinase: argB (BcanWSM471_03530).
(3) N-Acetyl-L-glutamate 5-phosphate => N-Acetyl-L-glutamate 5-semialdehyde. N-Acetyl-L-glutamate 5-semialdehyde + Orthophosphate + NADP+ <=> N-Acetyl-L-glutamate 5-phosphate + NADPH + H+ (R03443, EC 1.2.1.38). Catalysed by N-acetyl-gamma-glutamyl-phosphate reductase: argC (BcanWSM471_19080), argC (BcanWSM471_19085).
(4) N-Acetyl-L-glutamate 5-semialdehyde => N-Acetylornithine. N-Acetylornithine + 2-Oxoglutarate <=> N-Acetyl-L-glutamate 5-semialdehyde + L-Glutamate (R02283, EC 2.6.1.11). Catalysed by acetylornithine/N-succinyldiaminopimelate aminotransferase: BcanWSM471_20715, BcanWSM471_35355.
(5) N-Acetylornithine => L-Ornithine. N-Acetylornithine + H2O <=> Acetate + L-Ornithine (R00669, EC 3.5.1.16). Catalysed by acetylornithine deacetylase: BcanWSM471_18090, argE (BcanWSM471_24120). Alternatively: N-Acetylornithine + L-Glutamate <=> L-Ornithine + N-Acetyl-L-glutamate (R02282, EC 2.3.1.35). Catalysed by glutamate N-acetyltransferase / amino-acid N-acetyltransferase: argJ.

Arginine biosynthesis, ornithine => arginine (module M00844, complete in this genome):
(1) Carbamoyl phosphate + L-Ornithine => L-Citrulline. Carbamoyl phosphate + L-Ornithine <=> Orthophosphate + L-Citrulline (R01398, EC 2.1.3.3). Catalysed by ornithine carbamoyltransferase: argF (BcanWSM471_35350).
(2) L-Citrulline + L-Aspartate => N-(L-Arginino)succinate. ATP + L-Citrulline + L-Aspartate <=> AMP + Diphosphate + N-(L-Arginino)succinate (R01954, EC 6.3.4.5). Catalysed by argininosuccinate synthase: argG (BcanWSM471_01720).
(3) N-(L-Arginino)succinate => L-Arginine + Fumarate. N-(L-Arginino)succinate <=> Fumarate + L-Arginine (R01086, EC 4.3.2.1). Catalysed by argininosuccinate lyase: argH (BcanWSM471_34160).

Ornithine-ammonia cycle (module M00978, partly present):
(1) Ammonia => L-Glutamine. ATP + L-Glutamate + Ammonia <=> ADP + Orthophosphate + L-Glutamine (R00253, EC 6.3.1.2). Catalysed by glutamine synthetase: BcanWSM471_18160, glnA (BcanWSM471_22125), BcanWSM471_35465.
(2) L-Glutamine => Carbamoyl phosphate. 2 ATP + L-Glutamine + HCO3- + H2O <=> 2 ADP + Orthophosphate + L-Glutamate + Carbamoyl phosphate (R00575, EC 6.3.5.5). Catalysed by carbamoyl-phosphate synthase large subunit: carB (BcanWSM471_32315); carbamoyl-phosphate synthase small subunit: carA (BcanWSM471_32285).
(3) Carbamoyl phosphate => L-Citrulline. Reaction R01398 (argF), as in step 1 of module M00844.
(4) L-Citrulline => N-(L-Arginino)succinate. Reaction R01954 (argG), as in step 2 of module M00844.
(5) N-(L-Arginino)succinate => L-Arginine. Reaction R01086 (argH), as in step 3 of module M00844.
(6) L-Arginine => CO2 + Ammonia. Reaction R13308. No gene is listed for this step.

Further reactions:
  N-Acetyl-L-citrulline => L-Citrulline. N-Acetyl-L-citrulline + H2O <=> Acetate + L-Citrulline (R09107, EC 3.5.1.16). Catalysed by acetylornithine deacetylase: BcanWSM471_18090, argE.
  L-Arginine => L-Ornithine + Urea. L-Arginine + H2O <=> L-Ornithine + Urea (R00551, EC 3.5.3.1). Catalysed by arginase: rocF (BcanWSM471_27115).
  L-Glutamine => Ammonia. L-Glutamine + H2O <=> L-Glutamate + Ammonia (R00256, EC 3.5.1.2, 6.3.5.5). Catalysed by glutaminase: glsA (BcanWSM471_17015), glsA (BcanWSM471_21445); carbamoyl-phosphate synthase large subunit: carB; carbamoyl-phosphate synthase small subunit: carA; phosphoribosylformylglycinamidine synthase subunit PurQ / glutaminase: purQ (BcanWSM471_25405).
  Urea-1-carboxylate => CO2. Urea-1-carboxylate + H2O <=> 2 CO2 + 2 Ammonia (R00005, EC 3.5.1.54). Catalysed by allophanate hydrolase: atzF (BcanWSM471_25765), BcanWSM471_29180, atzF (BcanWSM471_35600).
  Urea => Ammonia + HCO3-. Urea + 2 H2O <=> HCO3- + 2 Ammonia (R13420, EC 3.5.1.5). Catalysed by urease subunit alpha: ureC (BcanWSM471_06090); urease subunit beta: BcanWSM471_06080; urease subunit gamma: BcanWSM471_06075.
  2-Oxoglutarate => L-Glutamate. L-Aspartate + 2-Oxoglutarate <=> Oxaloacetate + L-Glutamate (R00355, EC 2.6.1.1). Catalysed by aspartate aminotransferase: BcanWSM471_32525.

Modules complete in this genome:
  Ornithine biosynthesis, glutamate => ornithine (M00028)
  Arginine biosynthesis, ornithine => arginine (M00844)
